MapMan bin: Lipid metabolism > lipid degradation > phospholipase activities > phospholipase D activities > phospholipase D (PLD-alpha)
Species: Fragaria vesca
Database: MapMan bin assignment (PLAZA 5.0)
Identifier: 5.7.2.4.1
Parent bin: Lipid metabolism > lipid degradation > phospholipase activities > phospholipase D activities

Genes assigned to this bin (3):
- FvH4_1g03170
- FvH4_2g29120
- FvH4_6g29920
